L-lysine biosynthesis via DAP pathway in Paracoccidioides lutzii

Class: Amino-acid biosynthesis. Proteins placed by automatic annotation (unreviewed entries).

Sub-pathway: (S)-tetrahydrodipicolinate from L-aspartate
Step 2 of 4: aspartate-semialdehyde dehydrogenase (EC 1.2.1.11). Genes: PAAG_08065 (C1HBC4)
  L-aspartate 4-semialdehyde + phosphate + NADP(+) = 4-phospho-L-aspartate + NADPH + H(+) [RHEA:24284]
